Organism: Hordeum vulgare
Source: MapMan bin assignment (PLAZA 5.0)

Genes assigned to this bin (3):
- Horvu_MOREX_1H01G444700
- Horvu_MOREX_7H01G258300
- Horvu_MOREX_7H01G258500

MapMan bin: Protein modification > glycosylation > C-linked glycosylation > C-glucosyltransferase (CGT)
Identifier: 18.1.3.1
Parent bin: Protein modification > glycosylation > C-linked glycosylation
